MapMan bin: Chromatin organisation > chromatin structure > DNA bridging > linker histone (H1)
Species: Triticum turgidum
Database: MapMan bin assignment (PLAZA 5.0)
Identifier: 12.1.2.1
Parent bin: Chromatin organisation > chromatin structure > DNA bridging

Genes assigned to this bin (10):
TRITD2Av1G234990, TRITD5Bv1G218390, TRITD5Av1G220870, TRITD5Bv1G218570, TRITD2Av1G235010, TRITD2Bv1G196970, TRITD5Bv1G218230, TRITD5Av1G220580, TRITD4Av1G245480, TRITD7Av1G017230
